MapMan bin: Vesicle trafficking > exocytic trafficking > Exocyst complex > component SEC5
Species: Solanum tuberosum
Database: MapMan bin assignment (PLAZA 5.0)
Identifier: 22.5.1.3
Parent bin: Vesicle trafficking > exocytic trafficking > Exocyst complex

Genes assigned to this bin (1):
- PGSC0003DMG400024108
